A KEGG organism pathway
Organism: Diaphorobacter nitroreducens (Prokaryotes > Bacteria > Betaproteobacteria > Diaphorobacter)
The steps and any description are KEGG's general ones. This genome's genes are matched to them by orthology.

Reactions
* 3-Fluorocatechol => 2-Fluoro-cis,cis-muconate. 3-Fluorocatechol + Oxygen <=> 2-Fluoro-cis,cis-muconate (R08114, EC 1.13.11.1). Catalysed by catechol 1,2-dioxygenase: BA022_14135.
* 5-Fluoromuconolactone => 2-Maleylacetate. 5-Fluoromuconolactone + H2O <=> 2-Maleylacetate + Hydrofluoric acid (R08120, EC 3.1.1.45). Catalysed by carboxymethylenebutenolidase: BA022_00410, BA022_13630.
* 4-Fluorocatechol => 3-Fluoro-cis,cis-muconate. 4-Fluorocatechol + Oxygen <=> 3-Fluoro-cis,cis-muconate (R08115, EC 1.13.11.1). Catalysed by catechol 1,2-dioxygenase: BA022_14135.
* 3-Fluoro-cis,cis-muconate <=> 4-Fluoromuconolactone (R08116, EC 5.5.1.1). Catalysed by muconate cycloisomerase: BA022_14145.
* 4-Fluoromuconolactone => 2-Maleylacetate. 4-Fluoromuconolactone + H2O <=> 2-Maleylacetate + Hydrofluoric acid (R08121, EC 3.1.1.45). Catalysed by carboxymethylenebutenolidase: BA022_00410, BA022_13630.

Compounds on the reference map, across all species
Catechol; 2-Maleylacetate; 2-Chlorobenzoate; 2-Fluorobenzoate; 3-Fluorobenzoate; 4-Chlorobenzoate; 4-Fluorobenzoate; 4-Fluorobenzoyl-CoA; 4-Hydroxybenzoyl-CoA; 3,5-Dibromo-4-hydroxybenzoate; Bromoxynil; 4-Chlorobenzoyl-CoA; 2,4-Dichlorobenzoate; 2,4-Dichlorobenzoyl-CoA; Fluorobenzene; 3,5-Dibromo-4-hydroxybenzamide; 2,6-Dibromophenol; 2,6-Dibromohydroquinone; 2-Bromomaleylacetate; 3-Fluorocatechol; 4-Fluorocatechol; 3-Fluoro-cis,cis-muconate; 2-Fluoro-cis,cis-muconate; 4-Fluoromuconolactone; 5-Fluoromuconolactone; 3-Fluorocyclohexadiene-cis,cis-1,2-diol-1-carboxylate; 5-Fluorocyclohexadiene-cis,cis-1,2-diol-1-carboxylate; 4-Fluorocyclohexadiene-cis,cis-1,2-diol-1-carboxylate; 6-Fluorocyclohexadiene-cis,cis-1,2-diol-1-carboxylate; 2-Fluorocyclohexadiene-cis,cis-1,2-diol-1-carboxylate; 4-Fluorocyclohexadiene-cis,cis-1,2-diol; 1-Fluorocyclohexadiene-cis,cis-1,2-diol

The pathway described above: Fluorobenzoate degradation - Diaphorobacter nitroreducens
KEGG pathway dpy00364
Class: Metabolism > Xenobiotics biodegradation and metabolism

Related pathways
* Benzoate degradation; Dioxin degradation
